Organism: Chlamydomonas reinhardtii. PlantSEED functional roles with their genes and reactions; genes were assigned by protein similarity to curated Arabidopsis enzymes.

3-hydroxyacyl-[acyl-carrier-protein] dehydratase, FabZ form (EC 4.2.1.59)
  genes: Cre03.g208050.t1.2
  R-3-hydroxy-cis-vaccenoyl-ACPs <=> H2O + a cis-vaccen-2-enoyl-[acp]
  (R)-3-Hydroxydecanoyl-[acyl-carrier protein] <=> H2O + Trans-D2-decenoyl-ACPs
  R-3-Hydroxypalmitoyl-ACPs <=> H2O + H+ + (2E)-Hexadecenoyl-[acp]
  D-3-Hydroxydodecanoyl-[acp] <=> H2O + (2E)-Dodecenoyl-[acp]
  3-Hydroxy-octanoyl-ACPs <=> H2O + (2E)-Octenoyl-[acp]
  D-3-Hydroxyhexanoyl-[acp] <=> H2O + (2E)-Hexenoyl-[acp]
  Beta-3-hydroxybutyryl-ACPs <=> H2O + Crotonyl-ACPs
  HMA <=> H2O + (2E)-Tetradecenoyl-[acp]
  R-3-hydroxystearoyl-ACPs <=> H2O + (2E)-Octadecenoyl-[acp]
3-oxoacyl-[acyl-carrier protein] reductase (EC 1.1.1.100)
  genes: Cre03.g172000.t1.2, Cre07.g315750.t1.2
  NADP + (R)-3-Hydroxydecanoyl-[acyl-carrier protein] <=> NADPH + H+ + 3-oxodecanoyl-acp
  NADP + R-3-hydroxy-cis-vaccenoyl-ACPs <=> NADPH + H+ + 3-oxo-cis-vaccenoyl-ACPs
  NADPH + H+ + Acetoacetyl-ACP <=> NADP + Beta-3-hydroxybutyryl-ACPs
  NADP + D-3-Hydroxydodecanoyl-[acp] <=> NADPH + 3-oxododecanoyl-acp
  NADP + R-3-hydroxystearoyl-ACPs <=> NADPH + H+ + 3-Oxostearoyl-[acp]
  NADP + D-3-Hydroxyhexanoyl-[acp] <=> NADPH + 3-Oxohexanoyl-[acp]
  NADP + 3-Hydroxy-octanoyl-ACPs <=> NADPH + H+ + 3-oxooctanoyl-acp
  NADP + HMA <=> NADPH + 3-oxotetradecanoyl-acp
  NADP + R-3-Hydroxypalmitoyl-ACPs <=> NADPH + H+ + 3-oxohexadecanoyl-acp
Oleoyl-[acyl carrier protein] thioesterase (EC 3.1.2.14)
  genes: Cre06.g256750.t1.2
  H2O + H+ + Oleoyl-ACPs <=> Oleate + ACP
  H2O + Cis-vaccenoyl-ACPs <=> H+ + ACP + (Z)-11-octadecenoic acid

PlantSEED subsystem: Unsaturated Fatty Acid biosynthesis.
Class: Fatty acids
MetaCyc pathways covered: palmitoleate biosynthesis II (plants and bacteria); cis-vaccenate biosynthesis